Organism: Methanolobus vulcani. Proteins placed by automatic annotation (unreviewed entries).

Sub-pathway: 2-oxobutanoate from pyruvate
Step 1 of 3: (R)-citramalate synthase (EC 2.3.3.21). Genes: cimA (SAMN04488589_0126, A0A7Z7AU76), cimA (FKV42_03205, A0A7Z8KQB1)
  pyruvate + acetyl-CoA + H2O = (3R)-citramalate + CoA + H(+) [RHEA:19045]

Sub-pathway: L-isoleucine from 2-oxobutanoate
Step 1 of 4: acetolactate synthase (EC 2.2.1.6). Genes: SAMN04488589_0128 (A0A7Z7AWU6), SAMN04488589_0127 (A0A7Z7AZI6), ilvN (FKV42_03195, A0A7Z8KQD9), FKV42_03200 (A0A7Z8KR21)
  2 pyruvate + H(+) = (2S)-2-acetolactate + CO2 [RHEA:25249]
Step 2 of 4: ketol-acid reductoisomerase (NADP(+)) (EC 1.1.1.86); ketol-acid reductoisomerase [NAD(P)(+)] (EC 1.1.1.383); ketol-acid reductoisomerase (NAD(+)) (EC 1.1.1.382). Genes: ilvC (SAMN04488589_0129, A0A7Z7FBL4), ilvC (FKV42_03190, A0A7Z8KQC4)
  (2R)-2,3-dihydroxy-3-methylbutanoate + NADP(+) = (2S)-2-acetolactate + NADPH + H(+) [RHEA:22068]
  (2R,3R)-2,3-dihydroxy-3-methylpentanoate + NADP(+) = (S)-2-ethyl-2-hydroxy-3-oxobutanoate + NADPH + H(+) [RHEA:13493]
  (2R)-2,3-dihydroxy-3-methylbutanoate + NAD(+) = (2S)-2-acetolactate + NADH + H(+) [RHEA:30627]
Step 3 of 4: dihydroxy-acid dehydratase (EC 4.2.1.9). Genes: ilvD (SAMN04488589_1348, A0A7Z7AWB2), ilvD (FKV42_05245, A0A7Z8P2N7)
  (2R,3R)-2,3-dihydroxy-3-methylpentanoate = (S)-3-methyl-2-oxopentanoate + H2O [RHEA:27694]
  (2R)-2,3-dihydroxy-3-methylbutanoate = 3-methyl-2-oxobutanoate + H2O [RHEA:24809]
Step 4 of 4: branched-chain-amino-acid transaminase (EC 2.6.1.42). Genes: ilvE (FKV42_00990, A0A7Z8KRN7)
  L-isoleucine + 2-oxoglutarate = (S)-3-methyl-2-oxopentanoate + L-glutamate [RHEA:24801]
  L-valine + 2-oxoglutarate = 3-methyl-2-oxobutanoate + L-glutamate [RHEA:24813]
  L-leucine + 2-oxoglutarate = 4-methyl-2-oxopentanoate + L-glutamate [RHEA:18321]
Step 4 of 4: branched-chain-amino-acid transaminase (EC 2.6.1.42). Genes: ilvE (SAMN04488589_2601, A0A7Z7B3J8)
  L-valine + 2-oxoglutarate = 3-methyl-2-oxobutanoate + L-glutamate [RHEA:24813]
  L-leucine + 2-oxoglutarate = 4-methyl-2-oxopentanoate + L-glutamate [RHEA:18321]
  L-isoleucine + 2-oxoglutarate = (S)-3-methyl-2-oxopentanoate + L-glutamate [RHEA:24801]

Pathway: L-isoleucine biosynthesis (amino-acid biosynthesis) in Methanolobus vulcani.
